IMP biosynthesis via de novo pathway in Bacillus methanolicus MGA3

Class: Purine metabolism. Proteins placed by automatic annotation (unreviewed entries).

Sub-pathway: IMP from 5-formamido-1-(5-phospho-D-ribosyl)imidazole-4-carboxamide
Step 1 of 1: IMP cyclohydrolase (EC 3.5.4.10); phosphoribosylaminoimidazolecarboxamide formyltransferase (EC 2.1.2.3). Genes: purH (BMMGA3_01685, I3E3P7)
  IMP + H2O = 5-formamido-1-(5-phospho-D-ribosyl)imidazole-4-carboxamide [RHEA:18445]
  (6R)-10-formyltetrahydrofolate + 5-amino-1-(5-phospho-beta-D-ribosyl)imidazole-4-carboxamide = 5-formamido-1-(5-phospho-D-ribosyl)imidazole-4-carboxamide + (6S)-5,6,7,8-tetrahydrofolate [RHEA:22192]

Sub-pathway: N(1)-(5-phospho-D-ribosyl)glycinamide from 5-phospho-alpha-D-ribose 1-diphosphate
Step 1 of 2: amidophosphoribosyltransferase (EC 2.4.2.14). Genes: purF (BMMGA3_01670, I3E3Q0)
  5-phospho-beta-D-ribosylamine + L-glutamate + diphosphate = 5-phospho-alpha-D-ribose 1-diphosphate + L-glutamine + H2O [RHEA:14905]
Step 2 of 2: phosphoribosylamine--glycine ligase (EC 6.3.4.13). Genes: purD (BMMGA3_01690, I3E3P6)
  5-phospho-beta-D-ribosylamine + glycine + ATP = N(1)-(5-phospho-beta-D-ribosyl)glycinamide + ADP + phosphate + H(+) [RHEA:17453]

Sub-pathway: N(2)-formyl-N(1)-(5-phospho-D-ribosyl)glycinamide from N(1)-(5-phospho-D-ribosyl)glycinamide (10-formyl THF route)
Step 1 of 1: phosphoribosylglycinamide formyltransferase 1 (EC 2.1.2.2). Genes: purN (BMMGA3_01680, I3E3P8)
  N(1)-(5-phospho-beta-D-ribosyl)glycinamide + (6R)-10-formyltetrahydrofolate = N(2)-formyl-N(1)-(5-phospho-beta-D-ribosyl)glycinamide + (6S)-5,6,7,8-tetrahydrofolate + H(+) [RHEA:15053]

Sub-pathway: 5-amino-1-(5-phospho-D-ribosyl)imidazole from N(2)-formyl-N(1)-(5-phospho-D-ribosyl)glycinamide
Step 1 of 2: phosphoribosylformylglycinamidine synthase (EC 6.3.5.3). Genes: purL (BMMGA3_01665, I3E3Q1), purS (BMMGA3_01655, I3E3Q3)
  N(2)-formyl-N(1)-(5-phospho-beta-D-ribosyl)glycinamide + L-glutamine + ATP + H2O = 2-formamido-N(1)-(5-O-phospho-beta-D-ribosyl)acetamidine + L-glutamate + ADP + phosphate + H(+) [RHEA:17129]
Step 1 of 2: phosphoribosylformylglycinamidine synthase (EC 6.3.5.3); glutaminase (EC 3.5.1.2). Genes: purQ (BMMGA3_01660, I3E3Q2)
  N(2)-formyl-N(1)-(5-phospho-beta-D-ribosyl)glycinamide + L-glutamine + ATP + H2O = 2-formamido-N(1)-(5-O-phospho-beta-D-ribosyl)acetamidine + L-glutamate + ADP + phosphate + H(+) [RHEA:17129]
  L-glutamine + H2O = L-glutamate + NH4(+) [RHEA:15889]
Step 2 of 2: phosphoribosylformylglycinamidine cyclo-ligase (EC 6.3.3.1). Genes: purM (BMMGA3_01675, I3E3P9)
  2-formamido-N(1)-(5-O-phospho-beta-D-ribosyl)acetamidine + ATP = 5-amino-1-(5-phospho-beta-D-ribosyl)imidazole + ADP + phosphate + H(+) [RHEA:23032]

Sub-pathway: 5-amino-1-(5-phospho-D-ribosyl)imidazole-4-carboxylate from 5-amino-1-(5-phospho-D-ribosyl)imidazole (N5-CAIR route)
Step 1 of 2: 5-(carboxyamino)imidazole ribonucleotide synthase (EC 6.3.4.18). Genes: purK (BMMGA3_01640, I3E3Q6)
  5-amino-1-(5-phospho-beta-D-ribosyl)imidazole + hydrogencarbonate + ATP = 5-carboxyamino-1-(5-phospho-D-ribosyl)imidazole + ADP + phosphate + 2 H(+) [RHEA:19317]
Step 2 of 2: 5-(carboxyamino)imidazole ribonucleotide mutase (EC 5.4.99.18). Genes: purE (BMMGA3_01635, I3E3Q7)
  5-carboxyamino-1-(5-phospho-D-ribosyl)imidazole + H(+) = 5-amino-1-(5-phospho-D-ribosyl)imidazole-4-carboxylate [RHEA:13193]

Sub-pathway: 5-amino-1-(5-phospho-D-ribosyl)imidazole-4-carboxamide from 5-amino-1-(5-phospho-D-ribosyl)imidazole-4-carboxylate
Step 1 of 2: phosphoribosylaminoimidazolesuccinocarboxamide synthase (EC 6.3.2.6). Genes: purC (BMMGA3_01650, I3E3Q4)
  5-amino-1-(5-phospho-D-ribosyl)imidazole-4-carboxylate + L-aspartate + ATP = (2S)-2-[5-amino-1-(5-phospho-beta-D-ribosyl)imidazole-4-carboxamido]succinate + ADP + phosphate + 2 H(+) [RHEA:22628]
Step 2 of 2: adenylosuccinate lyase (EC 4.3.2.2). Genes: purB (BMMGA3_01645, I3E3Q5)
  N(6)-(1,2-dicarboxyethyl)-AMP = fumarate + AMP [RHEA:16853]
  (2S)-2-[5-amino-1-(5-phospho-beta-D-ribosyl)imidazole-4-carboxamido]succinate = 5-amino-1-(5-phospho-beta-D-ribosyl)imidazole-4-carboxamide + fumarate [RHEA:23920]
